A KEGG organism pathway
Organism: Erwinia billingiae (Prokaryotes > Bacteria > Enterobacteria > Erwinia)
Genes are placed on KEGG's reference pathway by orthology. The organism may not use every step.

Reactions
Urea => Urea-1-carboxylate. ATP + Urea + HCO3- <=> ADP + Orthophosphate + Urea-1-carboxylate (R00774, EC 6.3.4.6). Catalysed by urea/guanidine carboxylase: EbC_06390.
Urea-1-carboxylate => CO2. Urea-1-carboxylate + H2O <=> 2 CO2 + 2 Ammonia (R00005, EC 3.5.1.54). Catalysed by allophanate hydrolase: EbC_06400.
Biuret => Urea-1-carboxylate. Biuret + H2O <=> Urea-1-carboxylate + Ammonia (R05563, EC 3.5.1.84). Catalysed by biuret amidohydrolase: EbC_35210.
ATP + Guanidine + HCO3- <=> ADP + Orthophosphate + Carboxyguanidine (R13626, EC 6.3.4.26). Catalysed by urea/guanidine carboxylase: EbC_06390.

This pathway is Atrazine degradation - Erwinia billingiae.
KEGG pathway ebi00791
Class: Metabolism > Xenobiotics biodegradation and metabolism
